Organism: Agaricus bisporus var. burnettii JB137-S8. Proteins placed by automatic annotation (unreviewed entries).

Sub-pathway: (R)-lactate from methylglyoxal
Step 1 of 2: lactoylglutathione lyase (EC 4.4.1.5). Genes: AGABI1DRAFT_116303 (K5WJZ3), AGABI1DRAFT_76501 (K5XT02)
  (R)-S-lactoylglutathione = methylglyoxal + glutathione [RHEA:19069]
Step 2 of 2: hydroxyacylglutathione hydrolase (EC 3.1.2.6). Genes: AGABI1DRAFT_111387 (K5X4N9)
  an S-(2-hydroxyacyl)glutathione + H2O = a 2-hydroxy carboxylate + glutathione + H(+) [RHEA:21864]

Pathway: methylglyoxal degradation (secondary metabolite metabolism) in Agaricus bisporus var. burnettii JB137-S8.
